Protein lipoylation via endogenous pathway in Vibrio pectenicida

Class: Protein modification. Proteins placed by automatic annotation (unreviewed entries).

Sub-pathway: protein N(6)-(lipoyl)lysine from octanoyl-[acyl-carrier-protein]
Step 1 of 2: lipoyl(octanoyl) transferase (EC 2.3.1.181). Genes: lipB (EJA03_06660, A0A3R9FN19)
  octanoyl-[ACP] + L-lysyl-[protein] = N(6)-octanoyl-L-lysyl-[protein] + holo-[ACP] + H(+) [RHEA:17665]
Step 2 of 2: lipoyl synthase (EC 2.8.1.8). Genes: lipA (EJA03_06665, A0A427U5D3)
  [[Fe-S] cluster scaffold protein carrying a second [4Fe-4S](2+) cluster] + N(6)-octanoyl-L-lysyl-[protein] + 2 oxidized [2Fe-2S]-[ferredoxin] + 2 S-adenosyl-L-methionine + 4 H(+) = [[Fe-S] cluster scaffold protein] + N(6)-[(R)-dihydrolipoyl]-L-lysyl-[protein] + 4 Fe(3+) + 2 hydrogen sulfide + 2 5'-deoxyadenosine + 2 L-methionine + 2 reduced [2Fe-2S]-[ferredoxin] [RHEA:16585]
